L-proline biosynthesis in Achromobacter anxifer

Class: Amino-acid biosynthesis. Proteins placed by automatic annotation (unreviewed entries).

Sub-pathway: L-glutamate 5-semialdehyde from L-glutamate
Step 1 of 2: glutamate 5-kinase (EC 2.7.2.11). Genes: proB (LMG26858_02121, A0A6S7DX73)
  L-glutamate + ATP = L-glutamyl 5-phosphate + ADP [RHEA:14877]
Step 2 of 2: glutamate-5-semialdehyde dehydrogenase (EC 1.2.1.41). Genes: proA_1 (LMG26858_01086, A0A6S7CIJ7)
  L-glutamate 5-semialdehyde + phosphate + NADP(+) = L-glutamyl 5-phosphate + NADPH + H(+) [RHEA:19541]

Sub-pathway: L-glutamate 5-semialdehyde from L-ornithine
Step 1 of 1: ornithine aminotransferase (EC 2.6.1.13). Genes: rocD (LMG26858_00771, A0A6S7CDM7)
  a 2-oxocarboxylate + L-ornithine = L-glutamate 5-semialdehyde + an L-alpha-amino acid [RHEA:13877]

Sub-pathway: L-proline from L-glutamate 5-semialdehyde
Step 1 of 1: pyrroline-5-carboxylate reductase (EC 1.5.1.2). Genes: proC (LMG26858_00745, A0A6S7C4I2)
  L-proline + NAD(+) = (S)-1-pyrroline-5-carboxylate + NADH + 2 H(+) [RHEA:14105]
  L-proline + NADP(+) = (S)-1-pyrroline-5-carboxylate + NADPH + 2 H(+) [RHEA:14109]
